Oocyte meiosis - Rousettus aegyptiacus (Egyptian rousette)
KEGG pathway ray04114
Organism: Rousettus aegyptiacus (Egyptian rousette) (Eukaryotes > Animals > Mammals > Chiroptera)
The steps and any description are KEGG's general ones. This genome's genes are matched to them by orthology.
Class: Cellular Processes > Cell growth and death

During meiosis, a single round of DNA replication is followed by two rounds of chromosome segregation, called meiosis I and meiosis II. At meiosis I, homologous chromosomes recombine and then segregate to opposite poles, while the sister chromatids segregate from each other at meoisis II. In vertebrates, immature oocytes are arrested at the PI (prophase of meiosis I). The resumption of meiosis is stimulated by progesterone, which carries the oocyte through two consecutive M-phases (MI and MII) to a second arrest at MII. The key activity driving meiotic progression is the MPF (maturation-promoting factor), a heterodimer of CDC2 (cell division cycle 2 kinase) and cyclin B. In PI-arrested oocytes, MPF is initially inactive and is activated by the dual-specificity CDC25C phosphatase as the result of new synthesis of Mos induced by progesterone. MPF activation mediates the transition from the PI arrest to MI. The subsequent decrease in MPF levels, required to exit from MI into interkinesis, is induced by a negative feedback loop, where CDC2 brings about the activation of the APC (anaphase-promoting complex), which mediates destruction of cyclin B. Re-activation of MPF for MII requires re-accumulation of high levels of cyclin B as well as the inactivation of the APC by newly synthesized Emi2 and other components of the CSF (cytostatic factor), such as cyclin E or high levels of Mos. CSF antagonizes the ubiquitin ligase activity of the APC, preventing cyclin B destruction and meiotic exit until fertilization occurs. Fertilization triggers a transient increase in cytosolic free Ca2+, which leads to CSF inactivation and cyclin B destruction through the APC. Then eggs are released from MII into the first embryonic cell cycle.

## Interactions and regulation (reference wiring, genes placed by orthology)
* INS activates IGF1R.
* IGF1 activates IGF1R.
* Progesterone is linked to PGR, AR and AURKA (relation type not given).
* AURKA activates CPEB3 group (CPEB3, CPEB4, CPEB2, CPEB1) by phosphorylation.
* PRKACA/PRKACB inhibits CDC25C by phosphorylation.
* CDC25C activates CDK1 by dephosphorylation.
* PLK1 activates CPEB3 group by phosphorylation.
* MOS activates MAP2K1 by phosphorylation.
* MOS inhibits PKMYT1 by phosphorylation.
* MAP2K1 activates MAPK3/MAPK1 by phosphorylation.
* MAPK3/MAPK1 activates RPS6KA1 group (RPS6KA1, RPS6KA6, RPS6KA2, RPS6KA3) by phosphorylation.
* RPS6KA1 group activates BUB1 by phosphorylation.
* RPS6KA1 group inhibits PKMYT1 by phosphorylation.
* PKMYT1 inhibits CDK1 by phosphorylation.
* BUB1 activates MAD2L1 group (MAD2L1, MAD1L1, 107513121 [MAD2L2], 107513122 [MAD2L2]).
* BUB1 acts indirectly on SGO1.
* MAD2L1 group inhibits ANAPC1 group (ANAPC1, ANAPC2, CDC27, ANAPC4, ANAPC5, CDC16, ANAPC7, CDC23, ANAPC10, ANAPC11, CDC26, ANAPC13) by phosphorylation.
* SGO1 binds the complex of PPP2R5E group (PPP2R5E, PPP2R5B, PPP2R5C, PPP2R5A, PPP2R5D) + PPP2R1B group (PPP2R1B, PPP2R1A, PPP2CA, PPP2CB).
* The complex of PPP2R5E group + PPP2R1B group activates REC8.
* The complex of SPDYA/SPDYC/107515932 [SPDY] + CDK1 activates CDC25C by phosphorylation.
* CDK2 activates CDC25C by phosphorylation.
* CALM2 group (CALM2, CALML4, CALM1, CALM3, 107501627 [CALM]) activates PPP3CB group (PPP3CB, PPP3CA, PPP3CC, PPP3R1, PPP3R2) and CAMK2D group (CAMK2D, CAMK2B, CAMK2A, CAMK2G).
* PPP3CB group activates the complex of ANAPC1 group + CDC20 by dephosphorylation.
* The complex of ANAPC1 group + CDC20 inhibits PTTG1/107508566 [PTTG] and CCNB1 by ubiquitination.
* PTTG1/107508566 [PTTG] inhibits ESPL1.
* ESPL1 inhibits REC8.
* CAMK2D group inhibits FBXO43 and CDC25C by phosphorylation.
* FBXO43 inhibits CDC20.
* The complex of RBX1/CUL1/SKP1 + FBXW11/BTRC inhibits FBXO5.
* FBXO5 inhibits CDC20.
* YWHAZ group (YWHAZ, YWHAB, YWHAQ, YWHAE, YWHAG, YWHAH) dissociates from CDC25C.
* MAPK14 group (MAPK14, MAPK13, MAPK12, MAPK11) activates CDC25C by phosphorylation.
* PPP1CB/PPP1CA/PPP1CC activates CDC25C by dephosphorylation.
* The complex of RBX1/CUL1/SKP1 + FBXW11/BTRC inhibits FBXO43.
* The complex of CCNE2/CCNE1 + CDK2 inhibits ANAPC1 group by phosphorylation.
* PPP2R1B group activates FBXO43 by dephosphorylation.
* PLK1 inhibits FBXO43 by phosphorylation.
* The complex of RBX1/CUL1/SKP1 + FBXW11/BTRC inhibits FBXO43.
* The complex of ANAPC1 group + CDC20 inhibits CCNB2 by ubiquitination.
* The complex of CDK1 + CCNB2 activates SLK, CDC25C and CPEB3 group by phosphorylation.
* SLK activates PLK1 by phosphorylation.
* PLK1 activates CDC25C by phosphorylation.
* The complex of ANAPC1 group + CDC20 inhibits CCNB2 and PTTG1/107508566 [PTTG] by ubiquitination.
* The complex of CCNB1 + CDK1 inhibits FBXO43 by phosphorylation.

## Genes
* INS (107513269): insulin isoform X1 [K04526]
* IGF1 (107501166): insulin-like growth factor I isoform X1 [K05459]
* IGF1R (107509347): insulin-like growth factor 1 receptor isoform X1 [K05087; EC 2.7.10.1]
* PGR (107504647): progesterone receptor isoform X1 [K08556]
* AR (107517463): androgen receptor [K08557]
* ADCY1 (107512406): adenylate cyclase type 1 isoform X1 [K08041; EC 4.6.1.1]
* ADCY2 (107502700): adenylate cyclase type 2 [K08042; EC 4.6.1.1]
* ADCY3 (107498506): adenylate cyclase type 3 isoform X2 [K08043; EC 4.6.1.1]
* ADCY4 (107498014): adenylate cyclase type 4 isoform X7 [K08044; EC 4.6.1.1]
* ADCY5 (107518038): adenylate cyclase type 5 isoform X1 [K08045; EC 4.6.1.1]
* ADCY6 (107514224): adenylate cyclase type 6 isoform X1 [K08046; EC 4.6.1.1]
* ADCY7 (107512248): adenylate cyclase type 7 isoform X1 [K08047; EC 4.6.1.1]
* ADCY8 (107497689): adenylate cyclase type 8 isoform X1 [K08048; EC 4.6.1.1]
* ADCY9 (107521680): adenylate cyclase type 9 [K08049; EC 4.6.1.1]
* PRKACA (107519437): cAMP-dependent protein kinase catalytic subunit alpha [K04345; EC 2.7.11.11]
* PRKACB (107511590): cAMP-dependent protein kinase catalytic subunit beta isoform X1 [K04345; EC 2.7.11.11]
* AURKA (107504724): aurora kinase A [K11481; EC 2.7.11.1]
* CPEB3 (107514004): cytoplasmic polyadenylation element-binding protein 3 isoform X1 [K02602]
* CPEB4 (107511045): cytoplasmic polyadenylation element-binding protein 4 isoform X1 [K02602]
* CPEB2 (107507335): cytoplasmic polyadenylation element-binding protein 2 isoform X1 [K02602]
* CPEB1 (107505337): cytoplasmic polyadenylation element-binding protein 1 isoform X1 [K02602]
* MOS (107500741): proto-oncogene serine/threonine-protein kinase mos [K04367; EC 2.7.11.1]
* MAP2K1 (107508942): dual specificity mitogen-activated protein kinase kinase 1 isoform X1 [K04368; EC 2.7.12.2]
* MAPK3 (107515836): mitogen-activated protein kinase 3 isoform X1 [K04371; EC 2.7.11.24]
* MAPK1 (107497830): mitogen-activated protein kinase 1 [K04371; EC 2.7.11.24]
* RPS6KA1 (107503561): ribosomal protein S6 kinase alpha-1 isoform X1 [K04373; EC 2.7.11.1]
* RPS6KA6 (107519754): ribosomal protein S6 kinase alpha-6 isoform X1 [K04373; EC 2.7.11.1]
* RPS6KA2 (107501695): ribosomal protein S6 kinase alpha-2 isoform X3 [K04373; EC 2.7.11.1]
* RPS6KA3 (107500168): ribosomal protein S6 kinase alpha-3 isoform X5 [K04373; EC 2.7.11.1]
* PKMYT1 (107498788): membrane-associated tyrosine- and threonine-specific cdc2-inhibitory kinase [K06633; EC 2.7.11.1]
* YWHAZ (107512228): 14-3-3 protein zeta/delta [K16197]
* YWHAB (107514565): 14-3-3 protein beta/alpha [K16197]
* YWHAQ (107498267): 14-3-3 protein theta [K16197]
* YWHAE (107507733): 14-3-3 protein epsilon [K06630]
* YWHAG (107511797): 14-3-3 protein gamma [K16198]
* YWHAH (107502395): 14-3-3 protein eta [K16198]
* SPDYA (107511167): speedy protein A isoform X1 [K08694]
* 107515932: speedy [K08694]
* SPDYC (107497476): speedy protein C [K08694]
* CDK1 (107501476): cyclin-dependent kinase 1 [K02087; EC 2.7.11.22, 2.7.11.23]
* CDK2 (107521282): cyclin-dependent kinase 2 isoform X1 [K02206; EC 2.7.11.22]
* MAPK14 (107497883): mitogen-activated protein kinase 14 isoform X1 [K04441; EC 2.7.11.24]
* MAPK13 (107497895): mitogen-activated protein kinase 13 [K04441; EC 2.7.11.24]
* MAPK12 (107500264): mitogen-activated protein kinase 12 isoform X1 [K04441; EC 2.7.11.24]
* MAPK11 (107500274): mitogen-activated protein kinase 11 isoform X4 [K04441; EC 2.7.11.24]
* PPP1CB (107511165): serine/threonine-protein phosphatase PP1-beta catalytic subunit [K06269; EC 3.1.3.16]
* PPP1CA (107503728): serine/threonine-protein phosphatase PP1-alpha catalytic subunit [K06269; EC 3.1.3.16]
* PPP1CC (107513247): serine/threonine-protein phosphatase PP1-gamma catalytic subunit [K06269; EC 3.1.3.16]
* SLK (107515549): STE20-like serine/threonine-protein kinase isoform X1 [K08836; EC 2.7.11.1]
* PLK1 (107516089): serine/threonine-protein kinase PLK1 [K06631; EC 2.7.11.21]
* CDC25C (107518727): M-phase inducer phosphatase 3 isoform X2 [K05867; EC 3.1.3.48]
* CCNB2 (107501075): G2/mitotic-specific cyclin-B2 [K21770]
* RBX1 (107519712): E3 ubiquitin-protein ligase RBX1 [K03868; EC 2.3.2.32]
* CUL1 (107500535): cullin-1 isoform X1 [K03347]
* SKP1 (107506799): S-phase kinase-associated protein 1 isoform X2 [K03094]
* FBXW11 (107511023): F-box/WD repeat-containing protein 11 isoform X1 [K03362]
* BTRC (107497788): F-box/WD repeat-containing protein 1A isoform X1 [K03362]
* FBXO5 (107516518): F-box only protein 5 [K10292]
* ANAPC1 (107509936): anaphase-promoting complex subunit 1 isoform X1 [K03348]
* ANAPC2 (107503100): anaphase-promoting complex subunit 2 [K03349]
* CDC27 (107508179): cell division cycle protein 27 homolog isoform X1 [K03350]
* ANAPC4 (107515713): anaphase-promoting complex subunit 4 [K03351]
* ANAPC5 (107515244): anaphase-promoting complex subunit 5 [K03352]
* CDC16 (107514354): cell division cycle protein 16 homolog [K03353]
* ANAPC7 (107513236): anaphase-promoting complex subunit 7 isoform X1 [K03354]
* CDC23 (107518724): cell division cycle protein 23 homolog [K03355]
* ANAPC10 (107520347): anaphase-promoting complex subunit 10 isoform X1 [K03357]
* ANAPC11 (107520272): anaphase-promoting complex subunit 11 [K03358]
* CDC26 (107500750): anaphase-promoting complex subunit CDC26 [K03359]
* ANAPC13 (107508490): anaphase-promoting complex subunit 13 [K12456]
* CDC20 (107499504): cell division cycle protein 20 homolog [K03363]
* FBXO43 (107502497): F-box only protein 43 [K10318]
* 107508566: securin-like [K06635]
* PTTG1 (107521937): securin [K06635]
* ESPL1 (107509850): separin isoform X1 [K02365; EC 3.4.22.49]
* REC8 (107498008): meiotic recombination protein REC8 homolog isoform X1 [K13054]
* STAG3 (107500010): cohesin subunit SA-3 isoform X1 [K13055]
* SMC1A (107506612): structural maintenance of chromosomes protein 1A isoform X1 [K06636]
* SMC1B (107505522): structural maintenance of chromosomes protein 1B isoform X1 [K06636]
* SMC3 (107511388): structural maintenance of chromosomes protein 3 [K06669]
* CCNB1 (107498727): G2/mitotic-specific cyclin-B1 [K05868]
* BUB1 (107500669): mitotic checkpoint serine/threonine-protein kinase BUB1 isoform X1 [K02178; EC 2.7.11.1]
* MAD2L1 (107510875): mitotic spindle assembly checkpoint protein MAD2A [K02537]
* 107513121: mitotic spindle assembly checkpoint protein MAD2B [K13728]
* 107513122: mitotic spindle assembly checkpoint protein MAD2B [K13728]
* MAD1L1 (107497366): mitotic spindle assembly checkpoint protein MAD1 isoform X1 [K06679]
* CCNE2 (107502556): G1/S-specific cyclin-E2 isoform X1 [K06626]
* CCNE1 (107515884): G1/S-specific cyclin-E1 [K06626]
* SGO1 (107497822): shugoshin-like 1 [K11580]
* PPP2R5E (107509328): serine/threonine-protein phosphatase 2A 56 kDa regulatory subunit epsilon isoform isoform X1 [K11584]
* PPP2R5B (107517041): serine/threonine-protein phosphatase 2A 56 kDa regulatory subunit beta isoform isoform X1 [K11584]
* PPP2R5C (107521366): serine/threonine-protein phosphatase 2A 56 kDa regulatory subunit gamma isoform isoform X1 [K11584]
* PPP2R5A (107521621): serine/threonine-protein phosphatase 2A 56 kDa regulatory subunit alpha isoform [K11584]
* PPP2R5D (107501966): serine/threonine-protein phosphatase 2A 56 kDa regulatory subunit delta isoform [K11584]
* PPP2R1B (107521184): serine/threonine-protein phosphatase 2A 65 kDa regulatory subunit A beta isoform isoform X1 [K03456]
* PPP2R1A (107500417): serine/threonine-protein phosphatase 2A 65 kDa regulatory subunit A alpha isoform [K03456]
* PPP2CA (107506800): serine/threonine-protein phosphatase 2A catalytic subunit alpha isoform [K04382; EC 3.1.3.16]
* PPP2CB (107505807): serine/threonine-protein phosphatase 2A catalytic subunit beta isoform [K04382; EC 3.1.3.16]
* PLCZ1 (107499675): 1-phosphatidylinositol 4,5-bisphosphate phosphodiesterase zeta-1 [K05861; EC 3.1.4.11]
* ITPR1 (107504134): inositol 1,4,5-trisphosphate receptor type 1 isoform X1 [K04958]
* ITPR2 (107497427): inositol 1,4,5-trisphosphate receptor type 2 isoform X1 [K04959]
* ITPR3 (107511965): inositol 1,4,5-trisphosphate receptor type 3 isoform X1 [K04960]
* CALM2 (107509556): calmodulin-2 [K02183]
* CALML4 (107508927): calmodulin-like protein 4 isoform X2 [K02183]
* CALM1 (107515457): calmodulin-1 [K02183]
* CALM3 (107516034): calmodulin-3 [K02183]
* 107501627: calmodulin-like protein 5 [K02183]
* PPP3CB (107516843): serine/threonine-protein phosphatase 2B catalytic subunit beta isoform isoform X1 [K04348; EC 3.1.3.16]
* PPP3CA (107517885): serine/threonine-protein phosphatase 2B catalytic subunit alpha isoform isoform X3 [K04348; EC 3.1.3.16]
* PPP3CC (107509227): serine/threonine-protein phosphatase 2B catalytic subunit gamma isoform isoform X1 [K04348; EC 3.1.3.16]
* PPP3R1 (107506933): calcineurin subunit B type 1 [K06268]
* PPP3R2 (107499586): calcineurin subunit B type 2 [K06268]
* CAMK2D (107510894): calcium/calmodulin-dependent protein kinase type II subunit delta isoform X1 [K04515; EC 2.7.11.17]
* CAMK2B (107512385): calcium/calmodulin-dependent protein kinase type II subunit beta isoform X1 [K04515; EC 2.7.11.17]
* CAMK2A (107497167): calcium/calmodulin-dependent protein kinase type II subunit alpha isoform X1 [K04515; EC 2.7.11.17]
* CAMK2G (107498266): calcium/calmodulin-dependent protein kinase type II subunit gamma isoform X1 [K04515; EC 2.7.11.17]

## Compounds on the reference map, across all species
Calcium cation; Progesterone; 3',5'-Cyclic AMP; D-myo-Inositol 1,4,5-trisphosphate

## Related pathways
* MAPK signaling pathway; Ubiquitin mediated proteolysis; Progesterone-mediated oocyte maturation
